A KEGG organism pathway
Organism: Methylovorus glucosotrophus (Prokaryotes > Bacteria > Betaproteobacteria > Methylovorus)
Derived from the reference map by orthology, which does not show that the pathway is active here.

Reaction sequence 1 (genes listed for only part of it):
Step 1: D-Glyceraldehyde 3-phosphate => (5-Formylfuran-3-yl)methyl phosphate. (5-Formylfuran-3-yl)methyl phosphate + Orthophosphate + 2 H2O <=> 2 D-Glyceraldehyde 3-phosphate (R10935, EC 4.2.3.153). Catalysed by (5-formylfuran-3-yl)methyl phosphate synthase: Msip34_1682.
Step 2: (5-Formylfuran-3-yl)methyl phosphate => [5-(Aminomethyl)furan-3-yl]methyl phosphate. Reaction R11038. No gene is listed for this step.
Step 3: [5-(Aminomethyl)furan-3-yl]methyl phosphate => [5-(Aminomethyl)furan-3-yl]methyl diphosphate. [5-(Aminomethyl)furan-3-yl]methyl phosphate + ATP <=> [5-(Aminomethyl)furan-3-yl]methyl diphosphate + ADP (R11039, EC 2.7.4.31). Catalysed by 5-(aminomethyl)-3-furanmethanol phosphate kinase: Msip34_1490.
Step 4: New starting compound: L-Tyrosine => Tyramine. Reaction R00736. No gene is listed for this step.
Step 5: Tyramine => gamma-Glutamyltyramine. ATP + Tyramine + L-Glutamate <=> ADP + Orthophosphate + gamma-Glutamyltyramine (R10902, EC 6.3.4.24). Catalysed by tyramine---L-glutamate ligase: Msip34_1493.
Step 6: [5-(Aminomethyl)furan-3-yl]methyl diphosphate + gamma-Glutamyltyramine => (4-{4-[2-(gamma-L-Glutamylamino)ethyl]phenoxymethyl}furan-2-yl)methanamine. [5-(Aminomethyl)furan-3-yl]methyl diphosphate + gamma-Glutamyltyramine <=> (4-{4-[2-(gamma-L-Glutamylamino)ethyl]phenoxymethyl}furan-2-yl)methanamine + Diphosphate (R11040, EC 2.5.1.131). Catalysed by (4-(4-[2-(gamma-L-glutamylamino)ethyl]phenoxymethyl)furan-2-yl)methanamine synthase: Msip34_1492.

Reaction sequence 2 (genes listed for only part of it):
Step 1: D-Ribulose 5-phosphate + Formaldehyde <=> D-arabino-Hex-3-ulose 6-phosphate (R05338, EC 4.1.2.43). Catalysed by 3-hexulose-6-phosphate synthase: Msip34_0268.
Step 2: D-arabino-Hex-3-ulose 6-phosphate <=> D-Fructose 6-phosphate (R05339, EC 5.3.1.27). Catalysed by 6-phospho-3-hexuloisomerase: Msip34_1497.
Step 3: D-Fructose 6-phosphate => D-Fructose 1,6-bisphosphate. Reaction R00756. No gene is listed for this step.
Step 4: D-Fructose 1,6-bisphosphate <=> D-Glyceraldehyde 3-phosphate. D-Fructose 1,6-bisphosphate <=> Glycerone phosphate + D-Glyceraldehyde 3-phosphate (R01068, EC 4.1.2.13). Catalysed by fructose-bisphosphate aldolase, class II: Msip34_0487.

Reaction sequence 3 (genes listed for only part of it):
Step 1: 3-Phospho-D-glycerate => 3-Phosphonooxypyruvate. Reaction R01513. No gene is listed for this step.
Step 2: 3-Phosphonooxypyruvate => O-Phospho-L-serine. O-Phospho-L-serine + 2-Oxoglutarate <=> 3-Phosphonooxypyruvate + L-Glutamate (R04173, EC 2.6.1.52). Catalysed by phosphoserine aminotransferase: Msip34_1534.
Step 3: O-Phospho-L-serine => L-Serine. O-Phospho-L-serine + H2O <=> L-Serine + Orthophosphate (R00582, EC 3.1.3.3). Catalysed by phosphoserine phosphatase: Msip34_0904.

Further reactions:
  Glycine => L-Serine. 5,10-Methylenetetrahydrofolate + Glycine + H2O <=> Tetrahydrofolate + L-Serine (R00945, EC 2.1.2.1). Catalysed by glycine hydroxymethyltransferase: Msip34_0832.
  2-Phospho-D-glycerate <=> Phosphoenolpyruvate. 2-Phospho-D-glycerate <=> Phosphoenolpyruvate + H2O (R00658, EC 4.2.1.11). Catalysed by enolase 1/2/3: Msip34_0859.
  Phosphoenolpyruvate => Oxaloacetate. Orthophosphate + Oxaloacetate <=> H2O + Phosphoenolpyruvate + CO2 (R00345, EC 4.1.1.31). Catalysed by phosphoenolpyruvate carboxylase: Msip34_1435.
  CO2 => Formylmethanofuran. Formylmethanofuran + 2 Oxidized ferredoxin + H2O <=> Methanofuran + 2 Reduced ferredoxin + CO2 + 2 H+ (R03015, EC 1.2.7.12). Catalysed by formylmethanofuran dehydrogenase subunit A: Msip34_1507; formylmethanofuran dehydrogenase subunit B: Msip34_1506; formylmethanofuran dehydrogenase subunit C: Msip34_1509.
  Formylmethanofuran => 5-Formyl-5,6,7,8-tetrahydromethanopterin. Formylmethanofuran + 5,6,7,8-Tetrahydromethanopterin <=> Methanofuran + 5-Formyl-5,6,7,8-tetrahydromethanopterin (R03390, EC 2.3.1.101). Catalysed by formylmethanofuran--tetrahydromethanopterin N-formyltransferase: Msip34_1508.
  5-Formyl-5,6,7,8-tetrahydromethanopterin <=> 5,10-Methenyltetrahydromethanopterin. 5,10-Methenyltetrahydromethanopterin + H2O <=> 5-Formyl-5,6,7,8-tetrahydromethanopterin + H+ (R03464, EC 3.5.4.27). Catalysed by methenyltetrahydromethanopterin cyclohydrolase: Msip34_1502.
  Acetate <=> Acetyl-CoA. ATP + Acetate + CoA <=> AMP + Diphosphate + Acetyl-CoA (R00235, EC 6.2.1.1). Catalysed by acetyl-CoA synthetase: Msip34_1577.
  Methanol => Formaldehyde. Methanol + 2 Ferricytochrome cL <=> Formaldehyde + 2 Ferrocytochrome cL + 2 H+ (R01146, EC 1.1.2.10, 1.1.2.7). Catalysed by methanol dehydrogenase (cytochrome c) subunit 1: Msip34_0734; methanol dehydrogenase (cytochrome c) subunit 2: Msip34_0737; lanthanide-dependent methanol dehydrogenase: Msip34_0016, Msip34_2348, Msip34_1813, Msip34_2549.
  L-Serine => 5,10-Methylenetetrahydromethanopterin. L-Serine + 5,6,7,8-Tetrahydromethanopterin <=> 5,10-Methylenetetrahydromethanopterin + Glycine + H2O (R09099, EC 2.1.2.1). Catalysed by glycine hydroxymethyltransferase: Msip34_0832.
  5,10-Methylenetetrahydromethanopterin => 5,10-Methenyltetrahydromethanopterin. 5,10-Methylenetetrahydromethanopterin + NADP+ <=> 5,10-Methenyltetrahydromethanopterin + NADPH (R08059, EC 1.5.1.-). Catalysed by methylene-tetrahydromethanopterin dehydrogenase: Msip34_1504.
  2-Phospho-D-glycerate <=> 3-Phospho-D-glycerate (R01518, EC 5.4.2.12). Catalysed by 2,3-bisphosphoglycerate-independent phosphoglycerate mutase: Msip34_0551.
  Formate => CO2. Formate + NAD+ <=> H+ + CO2 + NADH (R00519, EC 1.17.1.9). Catalysed by formate dehydrogenase major subunit: Msip34_1179; formate dehydrogenase iron-sulfur subunit: Msip34_1178; formate dehydrogenase subunit delta: Msip34_1181; formate dehydrogenase subunit gamma: Msip34_1177.
  Formylmethanofuran => Formate. Formylmethanofuran + H2O <=> Formate + Methanofuran (R08060, EC 1.2.7.12). Catalysed by formylmethanofuran dehydrogenase subunit A: Msip34_1507; formylmethanofuran dehydrogenase subunit B: Msip34_1506; formylmethanofuran dehydrogenase subunit C: Msip34_1509.
  Pyruvate => Phosphoenolpyruvate. ATP + Pyruvate + H2O <=> AMP + Phosphoenolpyruvate + Orthophosphate (R00199, EC 2.7.9.2). Catalysed by pyruvate, water dikinase: Msip34_2218.
  5,6,7,8-Tetrahydromethanopterin + Formaldehyde => 5,10-Methylenetetrahydromethanopterin. 5,6,7,8-Tetrahydromethanopterin + Formaldehyde <=> 5,10-Methylenetetrahydromethanopterin + H2O (R08058, EC 4.2.1.147). Catalysed by 5,6,7,8-tetrahydromethanopterin hydro-lyase: Msip34_1496, Msip34_1495, Msip34_2416, Msip34_2608.
  Methylamine => N-Methyl-L-glutamate. Methylamine + L-Glutamate <=> Ammonia + N-Methyl-L-glutamate (R01586, EC 2.1.1.21). Catalysed by methylamine---glutamate N-methyltransferase subunit A: Msip34_2423; methylamine---glutamate N-methyltransferase subunit B: Msip34_2422; methylamine---glutamate N-methyltransferase subunit C: Msip34_2421.
  Dimethylamine => Methylamine. Dimethylamine + H2O + Electron-transferring flavoprotein <=> Methylamine + Formaldehyde + Reduced electron-transferring flavoprotein (R01588, EC 1.5.8.1). Catalysed by dimethylamine/trimethylamine dehydrogenase: Msip34_2459.
  Trimethylamine => Dimethylamine. Trimethylamine + H2O + Electron-transferring flavoprotein <=> Dimethylamine + Formaldehyde + Reduced electron-transferring flavoprotein (R02511, EC 1.5.8.2). Catalysed by dimethylamine/trimethylamine dehydrogenase: Msip34_2459.

Other genes on the map:
  Msip34_0735: extracellular solute-binding protein family 3 [K16254]
  Msip34_2347: extracellular solute-binding protein family 3 [K16254]
  Msip34_2345: cytochrome c class I [K16255]
  Msip34_0736: cytochrome c class I [K16255]
  Msip34_0015: cytochrome c class I [K16255]
  Msip34_2694: MxaA protein, putative [K16256]
  Msip34_0867: von Willebrand factor type A [K16257]
  Msip34_2696: conserved hypothetical protein [K16258]
  Msip34_0742: MxaK protein, putative [K16258]
  Msip34_0866: conserved hypothetical protein [K16258]
  Msip34_0743: MxaL protein, putative [K16259]
  Msip34_0865: von Willebrand factor type A [K16259]
  Msip34_2697: von Willebrand factor, type A [K16259]
  Msip34_0744: MxaD protein, putative [K16260]

The pathway described above: Methane metabolism - Methylovorus glucosotrophus
KEGG pathway mei00680
Class: Metabolism > Energy metabolism

Methane is metabolized principally by methanotrophs and methanogens in the global carbon cycle. Methanotrophs consume methane as the only source of carbon, while methanogens produce methane as a metabolic byproduct. Methylotrophs, which are microorganisms that can obtain energy for growth by oxidizing one-carbon compounds, such as methanol and methane, are situated between methanotrophs and methanogens. Methanogens can obtain energy for growth by converting a limited number of substrates to methane under anaerobic conditions. Three types of methanogenic pathways are known: CO2 to methane, methanol to methane, and acetate to methane. Methanogens use 2-mercaptoethanesulfonate (CoM; coenzyme M) as the terminal methyl carrier in methanogenesis and have four enzymes for CoM biosynthesis. Coenzyme B-Coenzyme M heterodisulfide reductase (Hdr), requiring for the final reaction steps of methanogenic pathway, is divided into two types: cytoplasmic HdrABC in most methanogens and membrane-bound HdrED in Methanosarcina species. In methanotrophs and methyltrophs methane is oxidized to form formaldehyde, which is at the diverging point for further oxidation to CO2 for energy source and assimilation for biosynthesis. There are three pathways that convert formaldehyde to C2 or C3 compounds: serine pathway, ribulose monophosphate pathway, and xylulose monophosphate pathway. The first two pathways are found in prokaryotes and the third is found in yeast. As a special case of methylotrophs, various amines can be used as carbon sources in trimethylamine metabolism.
